MapMan bin: Lipid metabolism > fatty acid biosynthesis > acetyl-CoA generation > plastidial pyruvate dehydrogenase complex > E1 pyruvate dehydrogenase subcomplex > subunit alpha
Species: Oryza alta
Database: MapMan bin assignment (PLAZA 5.0)
Identifier: 5.1.2.2.1.1
Parent bin: Lipid metabolism > fatty acid biosynthesis > acetyl-CoA generation > plastidial pyruvate dehydrogenase complex > E1 pyruvate dehydrogenase subcomplex

Genes assigned to this bin (2):
- GWHGAZTO027843
- GWHGAZTO077714
